# RNA biosynthesis > DNA-dependent RNA polymerase (Pol) complexes > Pol V catalytic components

Organism: Secale cereale
Source: MapMan bin assignment (PLAZA 5.0)

RNA biosynthesis > DNA-dependent RNA polymerase (Pol) complexes > Pol V catalytic components > subunit 1 (4):
- GWHGASIY031081
- GWHGASIY035043
- GWHGASIY035229
- GWHGASIY035234

RNA biosynthesis > DNA-dependent RNA polymerase (Pol) complexes > Pol V catalytic components > subunit 2 (2):
- GWHGASIY011716
- GWHGASIY039563

Identifier: 15.1.5
Parent bin: RNA biosynthesis > DNA-dependent RNA polymerase (Pol) complexes
Child terms with annotated genes: RNA biosynthesis > DNA-dependent RNA polymerase (Pol) complexes > Pol V catalytic components > subunit 1 (4); RNA biosynthesis > DNA-dependent RNA polymerase (Pol) complexes > Pol V catalytic components > subunit 2 (2)
